RNA biosynthesis > RNA polymerase I-dependent transcription > TFIf basal transcription factor heterodimer
Marchantia polymorpha, MapMan bin assignment (PLAZA 5.0)

Identifier: 15.2.5
Parent bin: RNA biosynthesis > RNA polymerase I-dependent transcription
Child terms with annotated genes: RNA biosynthesis > RNA polymerase I-dependent transcription > TFIf basal transcription factor heterodimer > small subunit (1); RNA biosynthesis > RNA polymerase I-dependent transcription > TFIf basal transcription factor heterodimer > large subunit (1)

RNA biosynthesis > RNA polymerase I-dependent transcription > TFIf basal transcription factor heterodimer > small subunit (1):
Mapoly0002s0141

RNA biosynthesis > RNA polymerase I-dependent transcription > TFIf basal transcription factor heterodimer > large subunit (1):
Mapoly0063s0055
